Clusters of the STRING functional association network
Organism: Malus domestica

Mixed, incl. Mitochondrial RNA processing, and Golgi transport complex: DVH24_030727, DVH24_027634, DVH24_025175, DVH24_013319, DVH24_025606, DVH24_025578, DVH24_016479, DVH24_029951, DVH24_019251, DVH24_000178, DVH24_022225, DVH24_000164, DVH24_000180, DVH24_013738, DVH24_010336, DVH24_026819, DVH24_002592, DVH24_005334
Mixed, incl. Mitochondria-nucleus signaling pathway, and Golgi transport complex: DVH24_030727, DVH24_027634, DVH24_013319, DVH24_025606, DVH24_025578, DVH24_016479, DVH24_029951, DVH24_019251, DVH24_000178, DVH24_000180, DVH24_013738, DVH24_010336, DVH24_026819
Mixed, incl. Pentatricopeptide repeat-containing protein At1g15510-like, and Golgi transport complex: DVH24_027634, DVH24_013319, DVH24_025606, DVH24_016479, DVH24_029951, DVH24_000178, DVH24_013738
Mixed, incl. Mitochondria-nucleus signaling pathway, and Golgi transport complex: DVH24_030727, DVH24_025578, DVH24_019251, DVH24_000180, DVH24_010336, DVH24_026819
Pentatricopeptide repeat domain: DVH24_041885, DVH24_000780, DVH24_005322, DVH24_005332, DVH24_026464, DVH24_022609
Mixed, incl. Mitochondria-nucleus signaling pathway, and WAT1-related protein: DVH24_030728, DVH24_006933, DVH24_032479, DVH24_026419, DVH24_005336
Regulation of cell fate determination, and mRNA 3-UTR binding: DVH24_028130, DVH24_004475, DVH24_028747, DVH24_011965, DVH24_017857
Mixed, incl. Pentatricopeptide repeat-containing protein PPR5-like, and Golgi transport complex: DVH24_027856, DVH24_036415, DVH24_028603, DVH24_035229, DVH24_013906, DVH24_010114, DVH24_010190, DVH24_010390, DVH24_015011, DVH24_015342, DVH24_026603, DVH24_004025, DVH24_026397
Mixed, incl. Pentatricopeptide repeat-containing protein PPR5-like, and Golgi transport complex: DVH24_027856, DVH24_013906, DVH24_010114, DVH24_010390, DVH24_015011, DVH24_026603
Pentatricopeptide repeat-containing protein PPR5-like, and Pentatricopeptide repeat-containing protein At1g15510-like: DVH24_036415, DVH24_028603, DVH24_035229, DVH24_015342, DVH24_004025
Pentatricopeptide repeat-containing protein At1g15510-like, and Pentatricopeptide repeat domain: DVH24_029332, DVH24_004805, DVH24_036293, DVH24_036834, DVH24_032281, DVH24_024401
Mixed, incl. Pentatricopeptide repeat-containing protein At1g15510-like, and Pentacotripeptide-repeat region of PRORP: DVH24_027774, DVH24_031165, DVH24_019499, DVH24_032770, DVH24_009442, DVH24_033200, DVH24_008896, DVH24_010959, DVH24_037903, DVH24_026604, DVH24_038739
Mixed, incl. Pentatricopeptide repeat-containing protein At1g15510-like, and Pentacotripeptide-repeat region of PRORP: DVH24_019499, DVH24_009442, DVH24_033200, DVH24_008896, DVH24_010959
Pentatricopeptide repeat-containing protein At4g14850-like, plant: DVH24_037310, DVH24_013229, DVH24_029827, DVH24_029226, DVH24_023482, DVH24_001684, DVH24_023791, DVH24_040737, DVH24_040646, DVH24_027227, DVH24_009443, DVH24_021967, DVH24_028675, DVH24_000426, DVH24_020082, DVH24_032091, DVH24_020891, DVH24_014121, DVH24_015902, DVH24_008690, DVH24_008133, DVH24_030463, DVH24_015340, DVH24_003822, DVH24_014813, DVH24_002694, DVH24_001547, DVH24_018085, DVH24_016875, DVH24_022888, DVH24_008687, DVH24_026866
Mitochondrial RNA modification, and Pentatricopeptide repeat-containing protein At4g14850-like, plant: DVH24_037310, DVH24_013229, DVH24_029226, DVH24_023482, DVH24_023791, DVH24_040737, DVH24_040646, DVH24_009443, DVH24_021967, DVH24_028675, DVH24_020082, DVH24_032091, DVH24_020891, DVH24_014121, DVH24_015902, DVH24_008690, DVH24_030463, DVH24_015340, DVH24_003822, DVH24_014813, DVH24_002694, DVH24_018085, DVH24_016875, DVH24_008687
Mitochondrial RNA modification, and Pentatricopeptide repeat-containing protein At4g14850-like, plant: DVH24_013229, DVH24_029226, DVH24_023482, DVH24_040737, DVH24_040646, DVH24_021967, DVH24_020082, DVH24_032091, DVH24_020891, DVH24_014121, DVH24_015902, DVH24_008690, DVH24_015340, DVH24_003822, DVH24_014813, DVH24_002694, DVH24_016875
Mixed, incl. Mitochondrial RNA modification, and E+ motif: DVH24_013229, DVH24_029226, DVH24_023482, DVH24_021967, DVH24_020082, DVH24_032091, DVH24_020891, DVH24_015902, DVH24_008690, DVH24_015340, DVH24_003822, DVH24_016875
Mixed, incl. Lateral root morphogenesis, and Mitochondrial mRNA modification: DVH24_029226, DVH24_021967, DVH24_020082, DVH24_015902, DVH24_015340, DVH24_003822
Mixed, incl. Positive regulation of mRNA processing, and Replication factor A protein 3: DVH24_018605, DVH24_015789, DVH24_019237, DVH24_001937, DVH24_034930, DVH24_041886, DVH24_033019, DVH24_010545, DVH24_038700, DVH24_038699
Mitochondrial RNA modification, and E+ motif: DVH24_013229, DVH24_023482, DVH24_032091, DVH24_020891, DVH24_008690, DVH24_016875
Mixed, incl. Positive regulation of mRNA processing, and Chloroplast rRNA processing: DVH24_018605, DVH24_015789, DVH24_001937, DVH24_010545, DVH24_038700
Pentatricopeptide repeat-containing protein At4g14850-like, plant: DVH24_040737, DVH24_040646, DVH24_014121, DVH24_014813, DVH24_002694
Mitochondrial RNA modification, and Pentatricopeptide repeat-containing protein At4g14850-like, plant: DVH24_037310, DVH24_009443, DVH24_030463, DVH24_018085, DVH24_008687
Pentatricopeptide repeat-containing protein At4g14850-like, plant: DVH24_001684, DVH24_027227, DVH24_000426, DVH24_008133, DVH24_001547, DVH24_022888
Mixed, incl. mRNA stabilization, and Acquisition of seed longevity: DVH24_030731, DVH24_031312, DVH24_027580, DVH24_015756, DVH24_018627, DVH24_018927, DVH24_016245, DVH24_030210, DVH24_002194, DVH24_036774, DVH24_034341, DVH24_007865, DVH24_009708, DVH24_030531, DVH24_038805
Mixed, incl. Receptor-like cytosolic serine/threonine-protein kinase RBK1/2/STUNTED, and Sequence-specific mRNA binding: DVH24_030731, DVH24_031312, DVH24_018927, DVH24_002194, DVH24_036774, DVH24_038805
Mixed, incl. Acquisition of seed longevity, and Protein BREVIS RADIX-like: DVH24_015756, DVH24_018627, DVH24_016245, DVH24_030210, DVH24_009708
Mixed, incl. Treslin, and Chalcone isomerase: DVH24_028053, DVH24_007230, DVH24_015615, DVH24_019519, DVH24_003628, DVH24_026996, DVH24_024848, DVH24_030562, DVH24_002913, DVH24_017595
Chalcone isomerase, and E motif: DVH24_019519, DVH24_003628, DVH24_026996, DVH24_030562, DVH24_002913
Mixed, incl. Replication factor A protein 3, and Positive regulation of mRNA processing: DVH24_019237, DVH24_034930, DVH24_041886, DVH24_033019, DVH24_038699
Mixed, incl. NAD+ nucleosidase activity, and E motif: DVH24_027632, DVH24_031482, DVH24_037111, DVH24_007158, DVH24_018874, DVH24_015694, DVH24_021296, DVH24_030239, DVH24_016743, DVH24_019650, DVH24_040336, DVH24_040751, DVH24_036423, DVH24_017162, DVH24_034589, DVH24_031856, DVH24_034772, DVH24_000606, DVH24_000563, DVH24_031909, DVH24_032350, DVH24_033087, DVH24_008863, DVH24_010030, DVH24_008885, DVH24_011572, DVH24_000713, DVH24_000932, DVH24_003180, DVH24_025746, DVH24_006641
Mixed, incl. NAD+ nucleosidase activity, and Chloroplast RNA modification: DVH24_027632, DVH24_037111, DVH24_007158, DVH24_016743, DVH24_019650, DVH24_040751, DVH24_036423, DVH24_017162, DVH24_031856, DVH24_034772, DVH24_000606, DVH24_000563, DVH24_032350, DVH24_033087, DVH24_008863, DVH24_011572, DVH24_000713, DVH24_000932, DVH24_003180, DVH24_006641
Mixed, incl. NAD+ nucleosidase activity, and Primary amine oxidase activity: DVH24_027632, DVH24_037111, DVH24_007158, DVH24_016743, DVH24_019650, DVH24_040751, DVH24_031856, DVH24_000606, DVH24_000563, DVH24_032350, DVH24_011572, DVH24_000713, DVH24_000932, DVH24_003180
Mannan synthase activity, and Transferase family: DVH24_016743, DVH24_019650, DVH24_000563, DVH24_032350, DVH24_000932
Mixed, incl. NAD+ nucleosidase activity, and Primary amine oxidase activity: DVH24_027632, DVH24_007158, DVH24_040751, DVH24_011572, DVH24_000713
Mixed, incl. Mitochondria-nucleus signaling pathway, and Plus-end-directed microtubule motor activity: DVH24_031482, DVH24_018874, DVH24_015694, DVH24_021296, DVH24_030239, DVH24_040336, DVH24_034589, DVH24_031909, DVH24_010030, DVH24_008885, DVH24_025746
Plus-end-directed microtubule motor activity, and E motif: DVH24_015694, DVH24_030239, DVH24_034589, DVH24_010030, DVH24_025746
Mixed, incl. Ribosomal protein L22e, and DYW family of nucleic acid deaminases: DVH24_037302, DVH24_037298, DVH24_037308, DVH24_037299, DVH24_015672, DVH24_012309, DVH24_039479, DVH24_009327, DVH24_027280, DVH24_028617, DVH24_034635, DVH24_031584, DVH24_020893, DVH24_020889, DVH24_020890, DVH24_013959, DVH24_038756
Mixed, incl. Ribosomal protein L22e, and DYW family of nucleic acid deaminases: DVH24_037302, DVH24_037298, DVH24_037299, DVH24_015672, DVH24_027280, DVH24_028617, DVH24_034635, DVH24_031584, DVH24_013959, DVH24_038756
Ribosomal protein L22e, and E motif: DVH24_037299, DVH24_027280, DVH24_031584, DVH24_013959, DVH24_038756
